Glutathione metabolism in Flagellimonas sediminis

Class: Sulfur metabolism. Proteins placed by automatic annotation (unreviewed entries).

Member: glutathione gamma-glutamate hydrolase (EC 3.4.19.13); gamma-glutamyltransferase (EC 2.3.2.2). Genes: ggt (GTK07_06550, A0A6I5KQ08), ggt (GTK07_18710, A0A6I5L5L8)
  glutathione + H2O = L-cysteinylglycine + L-glutamate [RHEA:28807]
  an N-terminal (5-L-glutamyl)-[peptide] + an alpha-amino acid = 5-L-glutamyl amino acid + an N-terminal L-alpha-aminoacyl-[peptide] [RHEA:23904]
  an S-substituted glutathione + H2O = an S-substituted L-cysteinylglycine + L-glutamate [RHEA:59468]
